# RrC3117_p1 targets (part 1 of 2)

Organism: Raphanus raphanistrum
Source: PlantRegMap
Method: promoter scan with the factor's binding motif, no further support

Genes with the motif in their promoter (3259):
RrC824_p4, RrC128_p2, RrC999_p6, RrC6110_p1, RrC14531_p1, RrC1036_p3, RrC7781_p3, RrC3923_p1, RrC191_p3, RrC1709_p3, RrC21540_p1, RrC215_p1, RrC7014_p1, RrC3766_p2, RrC6798_p4, RrC6568_p2, RrC8404_p1, RrC12540_p1, RrC17659_p1, RrC213_p9, RrC3533_p1, RrC2269_p2, RrC6322_p1, RrC190_p1, RrC2307_p2,
RrC14_p15, RrC15765_p2, RrC4372_p2, RrC9917_p2, RrC18_p2, RrC5410_p1, RrC947_p4, RrC15515_p1, RrC2030_p6, RrC1296_p1, RrC17005_p1, RrC1115_p2, RrC3919_p2, RrC16114_p1, RrC4665_p5, RrC700_p6, RrC1693_p3, RrC1707_p2, RrC811_p5, RrC13928_p1, RrC4121_p3, RrC48_p17, RrC1234_p2, RrC1633_p3, RrC584_p2,
RrC1095_p4, RrC7610_p3, RrC5759_p1, RrC2961_p1, RrC1953_p3, RrC102_p6, RrC26647_p1, RrC6110_p2, RrC5721_p1, RrC3723_p2, RrC139_p4, RrC404_p3, RrC1117_p1, RrC64_p2, RrC2651_p1, RrC227_p3, RrC55_p11, RrC1046_p7, RrC6_p5, RrC9428_p1, RrC1309_p4, RrC19481_p1, RrC5248_p1, RrC328_p4, RrC12135_p3,
RrC2203_p2, RrC2259_p5, RrC4758_p2, RrC284_p7, RrC2545_p3, RrC23120_p1, RrC4022_p1, RrC11838_p1, RrC116_p4, RrC26516_p1, RrC2030_p5, RrC2389_p1, RrC1443_p6, RrC522_p8, RrC11550_p1, RrC25927_p1, RrC8231_p1, RrC13663_p1, RrC439_p5, RrC4761_p3, RrC6849_p2, RrC3984_p1, RrC9896_p1, RrC325_p10, RrC6153_p1,
RrC17518_p2, RrC962_p4, RrC7472_p2, RrC2371_p2, RrC18312_p1, RrC15962_p2, RrC1582_p1, RrC2625_p6, RrC44_p9, RrC9_p7, RrC3376_p1, RrC2273_p1, RrC6009_p2, RrC23_p4, RrC2100_p1, RrC976_p2, RrC10211_p2, RrC30827_p1, RrC4201_p2, RrC18221_p1, RrC44348_p1, RrC1956_p6, RrC69_p1, RrC11916_p1, RrC8813_p2,
RrC701_p8, RrC10491_p2, RrC4885_p3, RrC30624_p1, RrC2110_p3, RrC6782_p1, RrC92_p4, RrC28988_p1, RrC11140_p1, RrC16090_p1, RrC413_p9, RrC3398_p3, RrC4677_p1, RrC1303_p2, RrC437_p1, RrC390_p8, RrC2096_p4, RrC8908_p1, RrC20249_p1, RrC2461_p3, RrC4465_p2, RrC1639_p1, RrC22629_p1, RrC1579_p2, RrC28757_p2,
RrC943_p5, RrC36_p4, RrC110_p4, RrC4673_p1, RrC2759_p3, RrC1241_p2, RrC1946_p4, RrC22568_p1, RrC1205_p1, RrC1647_p2, RrC10971_p2, RrC25768_p1, RrC5189_p3, RrC7573_p1, RrC368_p2, RrC4081_p2, RrC1743_p4, RrC430_p6, RrC20507_p1, RrC4382_p1, RrC9694_p3, RrC1307_p7, RrC2157_p3, RrC5370_p3, RrC25755_p1,
RrC20115_p2, RrC23906_p1, RrC435_p5, RrC11213_p1, RrC372_p7, RrC16887_p1, RrC4650_p1, RrC13667_p1, RrC1682_p6, RrC15565_p1, RrC2636_p5, RrC14514_p1, RrC2205_p5, RrC26050_p1, RrC758_p1, RrC4988_p2, RrC6014_p2, RrC6511_p2, RrC98_p1, RrC6579_p1, RrC6877_p1, RrC2365_p2, RrC7921_p1, RrC2640_p2, RrC9105_p2,
RrC17138_p2, RrC3088_p2, RrC17951_p2, RrC323_p5, RrC4847_p1, RrC2816_p1, RrC4766_p3, RrC2912_p1, RrC654_p1, RrC2150_p1, RrC908_p5, RrC5975_p2, RrC5551_p1, RrC4724_p1, RrC2603_p3, RrC522_p2, RrC912_p4, RrC218_p12, RrC6508_p3, RrC10244_p1, RrC11944_p2, RrC528_p7, RrC11987_p1, RrC7978_p4, RrC5995_p1,
RrC32744_p1, RrC6831_p4, RrC10630_p1, RrC377_p7, RrC153_p2, RrC2643_p2, RrC57_p1, RrC14207_p1, RrC5161_p2, RrC1526_p3, RrC1026_p3, RrC1419_p4, RrC2944_p1, RrC100_p4, RrC4313_p1, RrC5996_p3, RrC1323_p1, RrC3254_p2, RrC4082_p3, RrC22251_p1, RrC1087_p3, RrC10922_p1, RrC3183_p1, RrC8295_p1, RrC7189_p1,
RrC840_p1, RrC2983_p1, RrC5936_p1, RrC8672_p1, RrC3785_p2, RrC14317_p1, RrC12401_p1, RrC1750_p3, RrC16604_p1, RrC9136_p1, RrC13402_p2, RrC7281_p1, RrC5167_p3, RrC39_p5, RrC5112_p3, RrC165_p4, RrC377_p9, RrC7544_p1, RrC7516_p1, RrC2663_p2, RrC26360_p1, RrC6028_p1, RrC11587_p2, RrC4474_p3, RrC16523_p1,
RrC336_p1, RrC1321_p3, RrC472_p6, RrC3343_p3, RrC9429_p2, RrC552_p3, RrC7511_p2, RrC597_p4, RrC904_p4, RrC6180_p4, RrC9050_p2, RrC115_p6, RrC854_p4, RrC1819_p1, RrC2341_p2, RrC179_p4, RrC49_p9, RrC1743_p6, RrC19931_p1, RrC4229_p3, RrC51619_p1, RrC24836_p1, RrC23267_p1, RrC4855_p1, RrC14049_p1,
RrC1964_p2, RrC11248_p1, RrC4188_p2, RrC138_p7, RrC13100_p1, RrC8852_p1, RrC1328_p1, RrC4766_p4, RrC5341_p3, RrC809_p3, RrC3995_p4, RrC10438_p2, RrC11958_p1, RrC3633_p1, RrC12540_p2, RrC3144_p4, RrC8522_p2, RrC2945_p3, RrC15576_p1, RrC17325_p2, RrC9122_p1, RrC5376_p3, RrC14377_p1, RrC4640_p2, RrC460_p4,
RrC7796_p1, RrC6899_p1, RrC13408_p1, RrC244_p4, RrC5839_p4, RrC110_p8, RrC457_p4, RrC22380_p1, RrC542_p1, RrC4382_p5, RrC879_p4, RrC990_p1, RrC538_p6, RrC777_p4, RrC1643_p2, RrC16478_p1, RrC2989_p1, RrC2536_p2, RrC1_p12, RrC53544_p1, RrC17444_p1, RrC31197_p1, RrC292_p5, RrC24825_p1, RrC16490_p1,
RrC523_p5, RrC2146_p5, RrC28046_p1, RrC4103_p1, RrC2663_p1, RrC606_p2, RrC4823_p2, RrC11084_p1, RrC7765_p3, RrC417_p2, RrC6798_p2, RrC23855_p1, RrC10574_p1, RrC3924_p1, RrC2031_p1, RrC5820_p3, RrC26138_p1, RrC62_p1, RrC1523_p2, RrC14716_p1, RrC18984_p1, RrC14458_p1, RrC1459_p2, RrC5297_p2, RrC16_p13,
RrC22785_p1, RrC17085_p1, RrC1360_p2, RrC4314_p4, RrC5370_p2, RrC12452_p2, RrC9368_p2, RrC1124_p5, RrC15312_p1, RrC1156_p6, RrC17321_p1, RrC6336_p1, RrC4439_p2, RrC2404_p2, RrC565_p6, RrC2562_p2, RrC850_p2, RrC148_p3, RrC4193_p1, RrC11580_p2, RrC17188_p1, RrC4706_p1, RrC16145_p1, RrC1836_p6, RrC1346_p1,
RrC11993_p2, RrC15175_p1, RrC3973_p1, RrC1742_p7, RrC272_p2, RrC3288_p2, RrC836_p7, RrC14880_p1, RrC6292_p1, RrC19007_p1, RrC6094_p3, RrC201_p2, RrC2215_p3, RrC8000_p1, RrC13242_p1, RrC4686_p1, RrC725_p3, RrC14200_p1, RrC1618_p2, RrC11663_p1, RrC5286_p2, RrC6098_p3, RrC1448_p1, RrC5385_p1, RrC5629_p1,
RrC18984_p2, RrC7661_p2, RrC229_p5, RrC42_p3, RrC138_p4, RrC4299_p1, RrC9466_p2, RrC7019_p1, RrC845_p5, RrC5949_p2, RrC8574_p1, RrC6078_p1, RrC435_p9, RrC7248_p3, RrC1344_p4, RrC801_p4, RrC1244_p5, RrC2964_p3, RrC30951_p1, RrC1049_p1, RrC11827_p3, RrC2804_p4, RrC11971_p2, RrC20939_p1, RrC4471_p3,
RrC9908_p3, RrC1053_p5, RrC1479_p1, RrC14530_p1, RrC14441_p1, RrC13027_p1, RrC7580_p1, RrC8643_p1, RrC9205_p3, RrC501_p5, RrC9312_p1, RrC5259_p3, RrC1777_p4, RrC16425_p2, RrC1376_p1, RrC1421_p3, RrC16149_p1, RrC2058_p3, RrC1887_p4, RrC3008_p3, RrC12614_p1, RrC517_p2, RrC3646_p2, RrC7030_p1, RrC385_p9,
RrC5703_p2, RrC1826_p3, RrC881_p3, RrC568_p6, RrC571_p4, RrC13350_p1, RrC708_p2, RrC4028_p2, RrC6872_p2, RrC6347_p1, RrC884_p3, RrC5201_p1, RrC4065_p1, RrC1099_p3, RrC2063_p1, RrC9086_p2, RrC742_p3, RrC1_p16, RrC736_p1, RrC753_p3, RrC1987_p5, RrC7791_p1, RrC23904_p1, RrC10883_p2, RrC32441_p1,
RrC17697_p2, RrC19687_p1, RrC3859_p1, RrC24330_p1, RrC2034_p2, RrC5892_p4, RrC14893_p1, RrC3395_p1, RrC5868_p1, RrC10133_p1, RrC430_p4, RrC5585_p3, RrC2433_p3, RrC6642_p3, RrC1077_p3, RrC257_p1, RrC1574_p3, RrC219_p2, RrC320_p4, RrC2592_p1, RrC30486_p1, RrC4505_p4, RrC3836_p2, RrC25516_p1, RrC4840_p1,
RrC841_p4, RrC17244_p1, RrC9648_p1, RrC1886_p1, RrC8146_p2, RrC4599_p1, RrC28543_p1, RrC893_p4, RrC526_p3, RrC10727_p1, RrC6259_p2, RrC57_p4, RrC1853_p2, RrC12960_p1, RrC8890_p2, RrC17582_p2, RrC8255_p1, RrC3017_p5, RrC3135_p3, RrC2600_p6, RrC5021_p1, RrC2954_p1, RrC5482_p3, RrC17675_p1, RrC116_p9,
RrC5306_p2, RrC833_p1, RrC15209_p1, RrC19_p2, RrC38086_p1, RrC3583_p1, RrC3666_p4, RrC18539_p1, RrC13900_p1, RrC15623_p1, RrC4470_p6, RrC10326_p1, RrC6051_p3, RrC10194_p2, RrC15743_p1, RrC8749_p2, RrC11_p9, RrC1477_p6, RrC21582_p1, RrC1832_p5, RrC428_p3, RrC14006_p2, RrC3288_p3, RrC1780_p1, RrC16491_p1,
RrC3891_p1, RrC8905_p2, RrC5349_p1, RrC22614_p1, RrC2108_p2, RrC12661_p1, RrC10720_p1, RrC660_p1, RrC4896_p2, RrC13873_p1, RrC11909_p2, RrC31936_p1, RrC455_p5, RrC754_p1, RrC5913_p2, RrC4302_p3, RrC71_p1, RrC17074_p1, RrC12988_p1, RrC6201_p1, RrC13126_p1, RrC11854_p1, RrC22913_p1, RrC4471_p2, RrC24333_p1,
RrC16657_p1, RrC6204_p2, RrC8309_p1, RrC7510_p2, RrC27015_p2, RrC2962_p1, RrC3733_p1, RrC160_p5, RrC6601_p1, RrC4845_p1, RrC735_p5, RrC31_p10, RrC9622_p2, RrC2183_p1, RrC2010_p2, RrC4840_p2, RrC1198_p5, RrC6857_p1, RrC4979_p1, RrC6076_p2, RrC17346_p1, RrC89_p8, RrC11100_p1, RrC1196_p1, RrC8216_p1,
RrC3230_p1, RrC14290_p1, RrC7008_p1, RrC2395_p4, RrC13806_p1, RrC9102_p3, RrC61_p9, RrC8683_p2, RrC3264_p1, RrC353_p10, RrC658_p3, RrC716_p4, RrC1390_p2, RrC15001_p1, RrC376_p4, RrC3263_p1, RrC106_p4, RrC4570_p1, RrC1878_p3, RrC2668_p3, RrC7288_p2, RrC4022_p2, RrC1998_p1, RrC1757_p5, RrC3518_p2,
RrC13_p10, RrC3173_p3, RrC5342_p1, RrC62886_p1, RrC4782_p3, RrC12070_p1, RrC11379_p1, RrC977_p3, RrC21272_p1, RrC7704_p2, RrC555_p1, RrC2823_p4, RrC6637_p1, RrC621_p3, RrC9114_p2, RrC20589_p1, RrC17871_p1, RrC12819_p1, RrC283_p7, RrC1390_p4, RrC1976_p2, RrC8815_p1, RrC6805_p1, RrC902_p2, RrC13818_p2,
RrC10803_p1, RrC576_p1, RrC1981_p5, RrC986_p1, RrC860_p3, RrC21704_p1, RrC8192_p1, RrC16566_p1, RrC1181_p4, RrC5535_p2, RrC19229_p1, RrC4122_p3, RrC5595_p1, RrC2254_p2, RrC11023_p1, RrC6770_p1, RrC15477_p1, RrC1050_p4, RrC18312_p2, RrC11_p10, RrC7463_p5, RrC304_p3, RrC765_p1, RrC3899_p3, RrC2092_p5,
RrC281_p8, RrC174_p6, RrC26860_p1, RrC451_p7, RrC8258_p1, RrC28388_p1, RrC8948_p1, RrC3093_p2, RrC2904_p1, RrC3952_p3, RrC1728_p2, RrC1789_p1, RrC13735_p2, RrC9009_p1, RrC2121_p2, RrC938_p3, RrC7886_p1, RrC9774_p2, RrC21645_p1, RrC2199_p1, RrC3507_p2, RrC8231_p3, RrC9424_p2, RrC4587_p1, RrC2099_p5,
RrC13554_p2, RrC527_p6, RrC319_p3, RrC3391_p4, RrC523_p4, RrC7544_p3, RrC23650_p1, RrC11795_p1, RrC5408_p2, RrC713_p4, RrC3846_p2, RrC2161_p2, RrC9316_p2, RrC6409_p2, RrC11134_p1, RrC705_p2, RrC21754_p1, RrC6848_p2, RrC5907_p1, RrC19853_p1, RrC13153_p1, RrC3249_p2, RrC3163_p1, RrC10405_p2, RrC16779_p1,
RrC7589_p2, RrC1407_p4, RrC1214_p2, RrC2589_p4, RrC24904_p1, RrC4131_p2, RrC1894_p2, RrC891_p5, RrC19991_p1, RrC42_p4, RrC2093_p2, RrC4692_p1, RrC3270_p2, RrC41836_p1, RrC266_p3, RrC1612_p3, RrC614_p5, RrC6611_p1, RrC6_p3, RrC2776_p1, RrC50788_p1, RrC2228_p1, RrC693_p5, RrC1947_p3, RrC6670_p3,
RrC7770_p2, RrC9558_p1, RrC6039_p2, RrC49_p6, RrC492_p1, RrC538_p7, RrC755_p4, RrC21561_p1, RrC13125_p2, RrC213_p4, RrC5966_p1, RrC3704_p3, RrC16193_p2, RrC2512_p1, RrC13064_p2, RrC3089_p1, RrC10371_p1, RrC16_p9, RrC1184_p4, RrC6564_p2, RrC4462_p3, RrC7555_p1, RrC1217_p5, RrC1577_p6, RrC2413_p3,
RrC6142_p4, RrC2556_p2, RrC30642_p1, RrC506_p1, RrC10371_p2, RrC11528_p1, RrC6508_p4, RrC19747_p1, RrC1177_p1, RrC64_p3, RrC307_p8, RrC1531_p6, RrC5874_p1, RrC530_p3, RrC1342_p3, RrC5980_p2, RrC9598_p1, RrC411_p4, RrC760_p6, RrC795_p7, RrC10585_p2, RrC492_p2, RrC2093_p3, RrC2075_p3, RrC458_p6,
RrC4109_p2, RrC465_p7, RrC7996_p3, RrC3338_p2, RrC2172_p3, RrC32308_p1, RrC10313_p1, RrC1018_p2, RrC12390_p1, RrC1767_p6, RrC2104_p4, RrC33177_p1, RrC3513_p2, RrC11938_p1, RrC6454_p2, RrC6187_p1, RrC1126_p5, RrC50615_p1, RrC3_p10, RrC3035_p2, RrC698_p2, RrC19508_p1, RrC1234_p1, RrC15917_p1, RrC3225_p1,
RrC2452_p4, RrC1268_p4, RrC1478_p1, RrC4301_p2, RrC1051_p5, RrC7359_p1, RrC26219_p1, RrC7898_p1, RrC27727_p1, RrC8468_p2, RrC10882_p1, RrC29285_p1, RrC5792_p2, RrC4820_p1, RrC1606_p1, RrC10185_p2, RrC3253_p3, RrC27730_p1, RrC1121_p6, RrC2673_p2, RrC6989_p1, RrC915_p2, RrC8545_p2, RrC1746_p1, RrC636_p4,
RrC23776_p1, RrC3097_p3, RrC2095_p5, RrC6929_p2, RrC1432_p5, RrC5541_p3, RrC1472_p4, RrC3799_p2, RrC4187_p1, RrC2615_p1, RrC20592_p1, RrC1416_p3, RrC3153_p6, RrC3910_p2, RrC35638_p1, RrC5839_p1, RrC8594_p1, RrC6947_p3, RrC153_p8, RrC3210_p2, RrC20729_p1, RrC1310_p5, RrC13862_p2, RrC7787_p1, RrC5485_p1,
RrC127_p3, RrC489_p1, RrC28_p11, RrC6463_p2, RrC2926_p1, RrC1909_p1, RrC9405_p1, RrC5857_p1, RrC8466_p2, RrC9048_p1, RrC1543_p1, RrC137_p4, RrC12283_p3, RrC5421_p3, RrC5405_p1, RrC10175_p2, RrC413_p6, RrC606_p10, RrC2153_p2, RrC13045_p1, RrC1049_p6, RrC1818_p2, RrC6004_p1, RrC4289_p2, RrC9568_p1,
RrC12181_p1, RrC4279_p2, RrC9633_p1, RrC55_p4, RrC12460_p2, RrC456_p4, RrC6518_p1, RrC19222_p1, RrC7482_p1, RrC1172_p5, RrC10626_p2, RrC23220_p1, RrC2293_p3, RrC12396_p2, RrC2520_p3, RrC14324_p2, RrC1183_p5, RrC1560_p4, RrC9695_p3, RrC528_p3, RrC1822_p2, RrC1089_p8, RrC7981_p1, RrC813_p2, RrC8242_p1,
RrC7317_p2, RrC12884_p1, RrC6267_p1, RrC21587_p1, RrC7873_p1, RrC10405_p1, RrC1061_p3, RrC3109_p1, RrC5885_p1, RrC2090_p1, RrC793_p3, RrC396_p5, RrC3657_p2, RrC19684_p1, RrC7358_p2, RrC602_p4, RrC2786_p1, RrC3657_p1, RrC4835_p3, RrC6207_p1, RrC13111_p1, RrC1364_p5, RrC32587_p1, RrC35616_p1, RrC2877_p1,
RrC2908_p3, RrC1990_p1, RrC16301_p1, RrC274_p5, RrC1516_p6, RrC4421_p2, RrC525_p4, RrC944_p6, RrC5744_p2, RrC695_p1, RrC9317_p1, RrC269_p1, RrC1203_p3, RrC8736_p1, RrC2479_p2, RrC18791_p1, RrC2647_p3, RrC8311_p1, RrC583_p2, RrC872_p1, RrC4408_p2, RrC2832_p2, RrC1130_p5, RrC12510_p2, RrC102_p5,
RrC4555_p3, RrC1249_p4, RrC80_p7, RrC4132_p2, RrC4400_p1, RrC1279_p3, RrC3956_p3, RrC1333_p5, RrC6121_p2, RrC6965_p2, RrC12511_p2, RrC9555_p1, RrC11491_p1, RrC6840_p1, RrC230_p1, RrC9653_p1, RrC8634_p1, RrC47211_p1, RrC164_p7, RrC458_p4, RrC358_p5, RrC489_p5, RrC3321_p2, RrC6409_p3, RrC14648_p1,
RrC353_p4, RrC4555_p4, RrC20718_p1, RrC5553_p1, RrC294_p1, RrC293_p2, RrC5963_p1, RrC24713_p1, RrC15236_p1, RrC454_p4, RrC2691_p1, RrC1014_p2, RrC49599_p1, RrC10654_p3, RrC3579_p2, RrC6413_p2, RrC17603_p1, RrC4_p9, RrC16073_p1, RrC3353_p1, RrC8749_p1, RrC349_p5, RrC9037_p1, RrC837_p2, RrC14814_p1,
RrC23998_p1, RrC2097_p2, RrC2364_p2, RrC2104_p3, RrC209_p4, RrC776_p6, RrC8129_p2, RrC2816_p2, RrC9142_p2, RrC5235_p3, RrC1570_p1, RrC2848_p3, RrC14779_p2, RrC33273_p1, RrC4222_p3, RrC13472_p1, RrC3747_p1, RrC15734_p1, RrC694_p3, RrC1439_p1, RrC198_p5, RrC463_p3, RrC648_p8, RrC40097_p1, RrC3384_p1,
RrC17502_p1, RrC781_p2, RrC1590_p1, RrC7127_p2, RrC3427_p3, RrC2504_p2, RrC23381_p1, RrC5927_p1, RrC9235_p1, RrC6480_p2, RrC1537_p1, RrC530_p1, RrC2249_p3, RrC946_p4, RrC765_p5, RrC754_p8, RrC8983_p2, RrC18398_p1, RrC7423_p1, RrC60_p9, RrC621_p2, RrC16497_p1, RrC6782_p2, RrC15540_p1, RrC23764_p1,
RrC8561_p2, RrC660_p7, RrC4295_p1, RrC74_p4, RrC10850_p3, RrC12771_p1, RrC17472_p2, RrC896_p2, RrC198_p10, RrC12185_p2, RrC79_p8, RrC1101_p2, RrC13825_p2, RrC46182_p1, RrC214_p6, RrC2691_p2, RrC2779_p2, RrC289_p7, RrC1431_p3, RrC2773_p3, RrC63_p2, RrC931_p4, RrC2668_p2, RrC251_p2, RrC896_p1,
RrC14717_p1, RrC40011_p1, RrC1966_p4, RrC7839_p1, RrC5147_p2, RrC138_p2, RrC2306_p1, RrC829_p1, RrC4491_p3, RrC9271_p1, RrC21618_p1, RrC9389_p1, RrC9123_p2, RrC331_p5, RrC9621_p1, RrC418_p1, RrC496_p4, RrC1627_p3, RrC8898_p1, RrC14711_p1, RrC1019_p3, RrC1441_p3, RrC5200_p1, RrC62919_p1, RrC108_p1,
RrC3353_p2, RrC41145_p1, RrC3435_p2, RrC272_p6, RrC5541_p4, RrC18022_p1, RrC2364_p3, RrC4724_p3, RrC21783_p1, RrC918_p4, RrC8780_p2, RrC7028_p2, RrC2445_p2, RrC2647_p2, RrC1827_p5, RrC616_p3, RrC580_p2, RrC2818_p2, RrC6015_p2, RrC9881_p2, RrC7996_p1, RrC261_p4, RrC2506_p1, RrC4091_p1, RrC20579_p1,
RrC4417_p2, RrC7_p9, RrC1115_p5, RrC6968_p2, RrC6974_p2, RrC23_p13, RrC441_p6, RrC199_p15, RrC9262_p4, RrC1530_p1, RrC1093_p2, RrC28604_p1, RrC3162_p1, RrC5781_p3, RrC1277_p2, RrC1634_p4, RrC342_p7, RrC7941_p3, RrC6840_p2, RrC5110_p2, RrC46_p7, RrC10079_p5, RrC10401_p3, RrC1147_p3, RrC19120_p1,
RrC265_p1, RrC7849_p1, RrC11_p12, RrC1092_p2, RrC25741_p1, RrC25908_p1, RrC16451_p1, RrC25493_p1, RrC28669_p1, RrC5178_p2, RrC18955_p1, RrC1372_p2, RrC499_p5, RrC377_p4, RrC7181_p1, RrC1315_p3, RrC192_p10, RrC3449_p3, RrC259_p4, RrC1971_p2, RrC357_p8, RrC4040_p2, RrC4719_p1, RrC13155_p1, RrC3761_p1,
RrC29972_p1, RrC25_p1, RrC25034_p1, RrC495_p5, RrC18864_p1, RrC2378_p4, RrC248_p4, RrC84_p1, RrC4393_p4, RrC21263_p1, RrC11096_p1, RrC12517_p1, RrC52_p7, RrC617_p2, RrC4447_p2, RrC1000_p2, RrC1528_p4, RrC13679_p1, RrC13267_p1, RrC11530_p1, RrC5752_p2, RrC8043_p2, RrC45_p1, RrC6880_p2, RrC10108_p1,
RrC3598_p3, RrC57_p6, RrC8172_p2, RrC3698_p1, RrC5533_p1, RrC18931_p1, RrC499_p4, RrC6400_p1, RrC4812_p2, RrC5684_p1, RrC3530_p2, RrC9665_p1, RrC13658_p1, RrC506_p7, RrC325_p4, RrC3106_p1, RrC6870_p2, RrC4086_p1, RrC7351_p1, RrC4349_p1, RrC2247_p1, RrC15109_p1, RrC914_p2, RrC3054_p1, RrC2258_p2,
RrC876_p4, RrC1195_p1, RrC22006_p1, RrC6810_p2, RrC4611_p1, RrC18904_p1, RrC2542_p3, RrC306_p7, RrC5854_p5, RrC451_p9, RrC5009_p3, RrC4501_p1, RrC451_p4, RrC16729_p1, RrC433_p2, RrC7714_p2, RrC16115_p1, RrC7622_p3, RrC354_p3, RrC1179_p5, RrC2181_p6, RrC1252_p2, RrC1427_p1, RrC1853_p1, RrC928_p4,
RrC2407_p5, RrC4604_p2, RrC611_p6, RrC3393_p1, RrC29018_p1, RrC111_p10, RrC2233_p3, RrC2694_p2, RrC7962_p1, RrC2786_p3, RrC3376_p2, RrC5988_p3, RrC3114_p4, RrC16422_p2, RrC14488_p2, RrC1852_p4, RrC13688_p2, RrC2944_p3, RrC3066_p4, RrC380_p14, RrC6557_p2, RrC8252_p1, RrC25730_p1, RrC3333_p3, RrC418_p4,
RrC15626_p2, RrC20697_p1, RrC14929_p1, RrC11944_p1, RrC517_p3, RrC29922_p1, RrC390_p6, RrC1388_p2, RrC17259_p3, RrC59_p1, RrC2697_p3, RrC4102_p2, RrC98_p8, RrC15545_p1, RrC5935_p2, RrC694_p2, RrC8815_p2, RrC5497_p1, RrC4958_p1, RrC14961_p1, RrC13496_p2, RrC1972_p1, RrC4318_p2, RrC482_p2, RrC87_p13,
RrC17316_p1, RrC26897_p1, RrC5424_p3, RrC447_p3, RrC9454_p1, RrC2430_p2, RrC45208_p1, RrC688_p1, RrC2548_p3, RrC22927_p1, RrC7418_p1, RrC12803_p2, RrC3062_p3, RrC1803_p1, RrC8244_p1, RrC14656_p1, RrC651_p2, RrC5382_p2, RrC16091_p2, RrC27577_p1, RrC1935_p2, RrC9201_p2, RrC4898_p3, RrC6107_p3, RrC1153_p6,
RrC643_p1, RrC11186_p1, RrC6884_p1, RrC17717_p1, RrC1389_p3, RrC34053_p1, RrC3361_p2, RrC9711_p2, RrC13641_p1, RrC1606_p3, RrC21753_p1, RrC1892_p3, RrC1476_p5, RrC639_p2, RrC1089_p3, RrC1332_p3, RrC792_p8, RrC8548_p1, RrC337_p3, RrC20241_p1, RrC3379_p2, RrC14191_p2, RrC167_p8, RrC7164_p1, RrC124_p3,
RrC823_p1, RrC4161_p2, RrC174_p8, RrC7771_p1, RrC43292_p1, RrC3120_p2, RrC9293_p1, RrC1984_p3, RrC10490_p1, RrC6858_p2, RrC3507_p4, RrC15786_p1, RrC8416_p2, RrC8027_p2, RrC32147_p1, RrC8309_p2, RrC6186_p2, RrC8806_p3, RrC184_p3, RrC2862_p2, RrC19206_p1, RrC731_p4, RrC1184_p3, RrC5281_p1, RrC3790_p2,
RrC3197_p1, RrC1539_p5, RrC2871_p1, RrC5783_p1, RrC4966_p1, RrC33142_p1, RrC4457_p1, RrC3077_p3, RrC8105_p1, RrC213_p3, RrC1328_p6, RrC12146_p1, RrC2593_p3, RrC375_p4, RrC8186_p3, RrC1717_p5, RrC901_p8, RrC2825_p1, RrC6461_p1, RrC1083_p1, RrC13554_p1, RrC164_p6, RrC49658_p1, RrC10242_p1, RrC4779_p1,
RrC17083_p1, RrC938_p6, RrC5810_p1, RrC70_p12, RrC5762_p1, RrC774_p6, RrC283_p9, RrC7837_p2, RrC10253_p1, RrC12761_p3, RrC12073_p2, RrC295_p5, RrC4846_p4, RrC14072_p1, RrC1569_p2, RrC4395_p1, RrC9649_p2, RrC1352_p2, RrC2151_p4, RrC858_p2, RrC5028_p1, RrC10452_p1, RrC7525_p2, RrC1300_p1, RrC5301_p1,
RrC10345_p1, RrC16705_p2, RrC1346_p3, RrC444_p1, RrC671_p3, RrC27713_p1, RrC3431_p2, RrC34630_p1, RrC6374_p1, RrC46531_p1, RrC183_p8, RrC2098_p3, RrC5958_p1, RrC302_p6, RrC7986_p1, RrC6634_p1, RrC3686_p2, RrC1847_p2, RrC8120_p1, RrC12335_p1, RrC7568_p4, RrC6106_p2, RrC10342_p1, RrC467_p3, RrC798_p6,
RrC3356_p3, RrC5990_p1, RrC233_p2, RrC6461_p3, RrC2083_p3, RrC9267_p1, RrC23889_p1, RrC245_p7, RrC98_p13, RrC2179_p5, RrC3810_p2, RrC121_p4, RrC9234_p1, RrC2008_p7, RrC2685_p1, RrC717_p3, RrC7921_p5, RrC6257_p3, RrC2031_p2, RrC3195_p1, RrC8057_p2, RrC21973_p1, RrC1544_p5, RrC6617_p2, RrC1370_p3,
RrC5139_p1, RrC7138_p2, RrC738_p4, RrC4_p23, RrC14690_p1, RrC962_p5, RrC869_p1, RrC14358_p1, RrC16243_p1, RrC12102_p1, RrC16263_p1, RrC11010_p1, RrC3797_p1, RrC7852_p3, RrC19125_p1, RrC281_p6, RrC2608_p2, RrC2775_p1, RrC7_p12, RrC187_p6, RrC4410_p2, RrC11743_p1, RrC581_p3, RrC70_p8, RrC21319_p1,
RrC14626_p1, RrC4518_p1, RrC37525_p1, RrC15798_p1, RrC1905_p3, RrC645_p1, RrC17487_p1, RrC7272_p2, RrC349_p2, RrC13261_p3, RrC1145_p3, RrC35441_p1, RrC3996_p1, RrC845_p1, RrC11784_p1, RrC2409_p4, RrC1147_p2, RrC421_p8, RrC14309_p1, RrC671_p2, RrC163_p4, RrC2788_p3, RrC3359_p1, RrC373_p1, RrC66_p5,
RrC7582_p1, RrC7048_p1, RrC12742_p1, RrC19651_p1, RrC4505_p2, RrC1980_p7, RrC4195_p1, RrC7529_p3, RrC1697_p3, RrC662_p5, RrC25570_p1, RrC11713_p1, RrC27623_p1, RrC5057_p1, RrC19533_p1, RrC3700_p3, RrC21_p10, RrC8111_p1, RrC31273_p1, RrC1152_p3, RrC19078_p2, RrC28584_p1, RrC524_p5, RrC2221_p3, RrC1887_p3,
RrC752_p2, RrC5283_p1, RrC11937_p2, RrC1829_p6, RrC467_p4, RrC5157_p2, RrC3499_p2, RrC543_p5, RrC1092_p3, RrC4958_p5, RrC18429_p1, RrC6982_p2, RrC10408_p1, RrC3341_p4, RrC707_p7, RrC919_p3, RrC15064_p1, RrC89_p2, RrC39_p11, RrC6734_p3, RrC7899_p1, RrC15031_p2, RrC984_p2, RrC899_p4, RrC4371_p1,
RrC6284_p3, RrC14992_p1, RrC23820_p1, RrC10473_p2, RrC1508_p1, RrC35682_p1, RrC22974_p1, RrC21691_p1, RrC2447_p1, RrC8914_p2, RrC12290_p1, RrC33507_p1, RrC48312_p1, RrC8427_p2, RrC308_p6, RrC6323_p1, RrC1326_p2, RrC12216_p1, RrC5400_p3, RrC188_p7, RrC2613_p1, RrC30817_p1, RrC3875_p2, RrC3508_p2, RrC16110_p1
